Organism: Pimelobacter simplex VKM Ac-2033D, genome GCF_000785495.1 (Actinomycetota); 10 of 11 orthologous groups of one pathway present.

- Cdd, Cytidine deaminase (COG0295; EC 3.5.4.5): KR76_RS03155 (WP_052138185.1, 147 aa), KR76_RS30815 (WP_235319186.1, 132 aa)
- SsnA, Cytosine deaminase (COG0402; EC 3.5.4.1): KR76_RS15465 (WP_038679519.1, 435 aa), KR76_RS24865 (WP_038682169.1, 493 aa), KR76_RS25205 (WP_038682266.1, 415 aa), KR76_RS25460 (WP_158510238.1, 455 aa)
- Upp, Uracil phosphoribosyltransferase (COG0035; EC 2.4.2.9): KR76_RS24740 (WP_038682135.1, 214 aa)
- PyrR, Uracil phosphoribosyltransferase (COG2065; EC 2.4.2.9): KR76_RS14680 (WP_038679301.1, 186 aa)
- Udk, Uridine kinase (COG0572; EC 2.7.1.48): KR76_RS12405 (WP_038678660.1, 178 aa), KR76_RS20545 (WP_038680890.1, 210 aa)
- DeoA, Thymidine phosphorylase (COG0213; EC 2.4.2.4): KR76_RS07305 (WP_038677477.1, 433 aa)
- NrdB, Ribonucleotide reductase beta subunit (COG0208; EC 1.17.4.1): KR76_RS27265 (WP_218030674.1, 340 aa)
- NrdA, Ribonucleotide reductase alpha subunit (COG0209; EC 1.17.4.1): KR76_RS05790 (WP_038677188.1, 963 aa), KR76_RS27270 (WP_038682871.1, 802 aa)
- Tdk, Thymidine kinase (COG1435; EC 2.7.1.21): KR76_RS16500 (WP_038679784.1, 222 aa)
- URH1, Pyrimidine-specific ribonucleoside hydrolase (COG1957; EC 3.2.2.8): KR76_RS10775 (WP_038678196.1, 251 aa)
Not found in this genome: Udp (COG2820)

Pathway or system: Pyrimidine salvage.
